EMBL GEMs Acidisphaera rubrifaciens HS AP3: Transport, Outer Membrane Porin
Organism: Acidisphaera rubrifaciens HS AP3
70 reactions and 5 genes.
The model file names no subsystems; reactions are grouped by the subsystem or pathway that their identifiers have in BiGG, VMH, KEGG or MetaCyc, so a group may be only a fragment of its pathway.

- 3 Hydroxyphenylacetic acid [extracellular space] <=> 3 Hydroxyphenylacetic acid [periplasm]. 3 hydroxyphenylacetic acid transport via diffusion extracellular to periplasm, encoded by WP_084623933.1.
- 3-Hydroxypropanoate [extracellular space] <=> 3-Hydroxypropanoate [periplasm]. 3-hydroxypropionate transport via diffusion (extracellular to periplasm), no gene assigned.
- L-alanine-D-glutamate-meso-2,6-diaminoheptanedioate [extracellular space] <=> L-alanine-D-glutamate-meso-2,6-diaminoheptanedioate [periplasm]. LalaDgluMdap (tripeptide) transport via diffusion (extracellular to periplasm), no gene assigned.
- 5-Dehydro-D-gluconate [extracellular space] <=> 5-Dehydro-D-gluconate [periplasm]. 5-Dehydro-D-gluconate transport via diffusion (extracellular to periplasm), no gene assigned.
- Acetate [extracellular space] <=> Acetate [periplasm]. Acetate transport via diffusion (extracellular to periplasm), encoded by WP_048861450.1 or WP_048861880.1.
- N-Acetyl-D-glucosamine(anhydrous)N-Acetylmuramic acid [extracellular space] <=> N-Acetyl-D-glucosamine(anhydrous)N-Acetylmuramic acid [periplasm]. GlcNAc-anhMurNAc transport via diffusion (extracellular to periplasm), no gene assigned.
- Arsenite [extracellular space] <=> Arsenite [periplasm]. Arsenite transport via diffusion (extracellular to periplasm), no gene assigned.
- Butyrate (n-C4:0) [extracellular space] <=> Butyrate (n-C4:0) [periplasm]. Butyrate transport via diffusion (extracellular to periplasm), encoded by WP_048861450.1 or WP_048861880.1.
- Calcium [extracellular space] <=> Calcium [periplasm]. Calcium (Ca+2) transport via diffusion (extracellular to periplasm) (EC 3.6.3.8), encoded by WP_048861450.1 or WP_048861880.1.
- Cadmium [extracellular space] <=> Cadmium [periplasm]. Cadmium (Cd+2) transport via diffusion (extracellular to periplasm), encoded by WP_048861450.1 or WP_048861880.1.
- Chloride [extracellular space] <=> Chloride [periplasm]. Chloride (Cl-1) transport via diffusion (extracellular to periplasm), encoded by WP_048861450.1 or WP_048861880.1.
- CO2 [extracellular space] <=> CO2 [periplasm]. CO2 transport via diffusion (extracellular to periplasm), encoded by WP_048861450.1 or WP_048861880.1.
- Co2+ [extracellular space] <=> Co2+ [periplasm]. Cobalt (Co+2) transport via diffusion (extracellular to periplasm), encoded by WP_048861450.1 or WP_048861880.1.
- Cu2+ [extracellular space] <=> Cu2+ [periplasm]. Copper (Cu+2) transport via diffusion (extracellular to periplasm), encoded by WP_048861450.1 or WP_048861880.1.
- Cu+ [extracellular space] <=> Cu+ [periplasm]. Copper (Cu+1) transport via diffusion (extracellular to periplasm), encoded by WP_048861450.1 or WP_048861880.1.
- L-Cysteine [extracellular space] <=> L-Cysteine [periplasm]. L-cysteine transport via diffusion (extracellular to periplasm), no gene assigned.
- Decanoate (n-C10:0) [extracellular space] <=> Decanoate (n-C10:0) [periplasm]. Decanoate transport via diffusion (extracellular to periplasm), no gene assigned.
- D-Lactate [extracellular space] <=> D-Lactate [periplasm]. D-lactate transport via diffusion (extracellular to periplasm), no gene assigned.
- Ethanesulfonate [extracellular space] <=> Ethanesulfonate [periplasm]. Ethanesulfonate transport via diffusion (extracellular to periplasm), encoded by WP_048861450.1 or WP_048861880.1.
- Ethanol [extracellular space] <=> Ethanol [periplasm]. Ethanol transport via diffusion (extracellular to periplasm), encoded by WP_048861450.1 or WP_048861880.1.
- Fe2+ [extracellular space] <=> Fe2+ [periplasm]. Iron (II) transport via diffusion (extracellular to periplasm), encoded by WP_048861450.1 or WP_048861880.1.
- Fe3+ [extracellular space] <=> Fe3+ [periplasm]. Iron (III) transport via diffusion (extracellular to periplasm), encoded by WP_048861450.1 or WP_048861880.1.
- Formamide [extracellular space] <=> Formamide [periplasm]. Formamide transport via diffusion extracellular to periplasm, encoded by WP_084623933.1.
- Formate [extracellular space] <=> Formate [periplasm]. Formate transport via diffusion (extracellular to periplasm), encoded by WP_048861450.1 or WP_048861880.1.
- D-Fructose [extracellular space] <=> D-Fructose [periplasm]. D-fructose transport via diffusion (extracellular to periplasm), no gene assigned.
- Sn-Glycero-3-phosphoethanolamine [extracellular space] <=> Sn-Glycero-3-phosphoethanolamine [periplasm]. Glycero-3-phosphoethanolamine transport via diffusion (extracellular to periplasm), no gene assigned.
- L-Galactonate [extracellular space] <=> L-Galactonate [periplasm]. L-galactonate transport via diffusion (extracellular to periplasm), no gene assigned.
- D-Galacturonate [extracellular space] <=> D-Galacturonate [periplasm]. D-galacturonate transport via diffusion (extracellular to periplasm), encoded by WP_048861450.1 or WP_048861880.1.
- D-Gluconate [extracellular space] <=> D-Gluconate [periplasm]. D-gluconate transport via diffusion (extracellular to periplasm), no gene assigned.
- D-Glucose [extracellular space] <=> D-Glucose [periplasm]. Glucose transport via diffusion (extracellular to periplasm), encoded by WP_048863158.1.
- D-Glucuronate [extracellular space] <=> D-Glucuronate [periplasm]. D-glucuronat transport via diffusion (extracellular to periplasm), encoded by WP_048861450.1 or WP_048861880.1.
- Glycolate [extracellular space] <=> Glycolate [periplasm]. Glycolate transport via diffusion (extracellular to periplasm), no gene assigned.
- Glycerol [extracellular space] <=> Glycerol [periplasm]. Glycerol transport via diffusion (extracellular to periplasm), encoded by WP_048861450.1 or WP_048861880.1 or WP_048863158.1.
- H2O [extracellular space] <=> H2O [periplasm]. H2O transport via diffusion (extracellular to periplasm), encoded by WP_048861450.1 or WP_048861880.1 or WP_084623423.1 (can also be spontaneous).
- H2 [extracellular space] <=> H2 [periplasm]. Hydrogen transport via diffusion (extracellular to periplasm), encoded by WP_048861450.1 or WP_048861880.1.
- 3-hydroxycinnamic acid [extracellular space] <=> 3-hydroxycinnamic acid [periplasm]. 3-hydroxycinnamic acid transport via diffusion (extracellular to periplasm), no gene assigned.
- H+ [extracellular space] <=> H+ [periplasm]. Proton transport via diffusion (extracellular to periplasm), encoded by WP_048861450.1 or WP_048861880.1.
- Hexanoate (n-C6:0) [extracellular space] <=> Hexanoate (n-C6:0) [periplasm]. Hexanoate transport via diffusion (extracellular to periplasm), no gene assigned.
- Hypoxanthine [extracellular space] <=> Hypoxanthine [periplasm]. Hypoxanthine transport via diffusion (extracellular to periplasm), encoded by WP_048861450.1 or WP_048861880.1.
- L-Isoleucine [extracellular space] <=> L-Isoleucine [periplasm]. L-isoleucine transport via diffusion (extracellular to periplasm), encoded by WP_048861450.1 or WP_048861880.1.
- Potassium [extracellular space] <=> Potassium [periplasm]. Potassium transport via diffusion (extracellular to periplasm), encoded by WP_048861450.1 or WP_048861880.1.
- L-Leucine [extracellular space] <=> L-Leucine [periplasm]. L-leucine transport via diffusion (extracellular to periplasm), encoded by WP_048861450.1 or WP_048861880.1.
- L-Lactate [extracellular space] <=> L-Lactate [periplasm]. L-lactate transport via diffusion (extracellular to periplasm), no gene assigned.
- L-Lysine [extracellular space] <=> L-Lysine [periplasm]. L-lysine transport via diffusion (extracellular to periplasm), encoded by WP_048861450.1 or WP_048861880.1.
- Methanol [extracellular space] <=> Methanol [periplasm]. Methanol transport via diffusion (extracellular to periplasm), encoded by WP_048861450.1 or WP_048861880.1.
- Magnesium [extracellular space] <=> Magnesium [periplasm]. Magnesium (Mg+2) transport via diffusion (extracellular to periplasm), encoded by WP_048861450.1 or WP_048861880.1.
- Mn2+ [extracellular space] <=> Mn2+ [periplasm]. Manganese (Mn+2) transport via diffusion (extracellular to periplasm), encoded by WP_048861450.1 or WP_048861880.1.
- Molybdate [extracellular space] <=> Molybdate [periplasm]. Molybdate transport via diffusion (extracellular to periplasm), encoded by WP_048861450.1 or WP_048861880.1.
- Methanesulfonate [extracellular space] <=> Methanesulfonate [periplasm]. Methanesulfonate transport via diffusion (extracellular to periplasm), encoded by WP_048861450.1 or WP_048861880.1.
- Sodium [extracellular space] <=> Sodium [periplasm]. Sodium transport via diffusion (extracellular to periplasm), encoded by WP_048861450.1 or WP_048861880.1.
- Ammonium [extracellular space] <=> Ammonium [periplasm]. Ammonia transport via diffusion (extracellular to periplasm), encoded by WP_048861450.1 or WP_048861880.1 (can also be spontaneous).
- Nickel [extracellular space] <=> Nickel [periplasm]. Nickel transport via diffusion (extracellular to periplasm), encoded by WP_048861450.1 or WP_048861880.1.
- Nitrite [extracellular space] <=> Nitrite [periplasm]. Nitrite transport via diffusion (extracellular to periplasm), encoded by WP_048861450.1 or WP_048861880.1.
- Nitrate [extracellular space] <=> Nitrate [periplasm]. Nitrate transport via diffusion (extracellular to periplasm), encoded by WP_048861450.1 or WP_048861880.1.
- Octanoate (n-C8:0) [extracellular space] <=> Octanoate (n-C8:0) [periplasm]. Octanoate transport via diffusion (extracellular to periplasm), no gene assigned.
- Phosphate [extracellular space] <=> Phosphate [periplasm]. Phosphate transport via diffusion (extracellular to periplasm), encoded by WP_048861450.1 or WP_048861880.1.
- Propionate (n-C3:0) [extracellular space] <=> Propionate (n-C3:0) [periplasm]. Propionate transport via diffusion, encoded by WP_048861450.1 or WP_048861880.1.
- L-Prolinylglycine [extracellular space] <=> L-Prolinylglycine [periplasm]. L-Prolinylglycine transport via diffusion (extracellular to periplasm), no gene assigned.
- Putrescine [extracellular space] <=> Putrescine [periplasm]. Putrescine transport via diffusion (extracellular to periplasm), no gene assigned.
- Pyruvate [extracellular space] <=> Pyruvate [periplasm]. Pyruvate transport via diffusion (extracellular to periplasm), encoded by WP_048861450.1 or WP_048861880.1.
- Quinate [extracellular space] <=> Quinate [periplasm]. Quinate transport via diffusion (extracellular to periplasm), no gene assigned.
- D-Ribose [extracellular space] <=> D-Ribose [periplasm]. Ribose transport via diffusion (extracellular to periplasm), no gene assigned.
- Shikimate [extracellular space] <=> Shikimate [periplasm]. Shikimate transport via diffusion (extracellular to periplasm), no gene assigned.
- Sulfate [extracellular space] <=> Sulfate [periplasm]. Sulfate transport via diffusion (extracellular to periplasm), encoded by WP_048861450.1 or WP_048861880.1.
- D-tartrate [extracellular space] <=> D-tartrate [periplasm]. D-tartrate transport via diffusion (extracellular to periplasm), no gene assigned.
- Tetrathionate [extracellular space] <=> Tetrathionate [periplasm]. Tetrathionate transport via diffusion extracellular to periplasm, encoded by WP_084623933.1.
- L-Threonine [extracellular space] <=> L-Threonine [periplasm]. L-threonine transport via diffusion (extracellular to periplasm), no gene assigned.
- Thiosulfate [extracellular space] <=> Thiosulfate [periplasm]. Thiosulfate transport via diffusion (extracellular to periplasm), encoded by WP_048861450.1 or WP_048861880.1.
- L-Valine [extracellular space] <=> L-Valine [periplasm]. L-valine transport via diffusion (extracellular to periplasm), encoded by WP_048861450.1 or WP_048861880.1.
- Zinc [extracellular space] <=> Zinc [periplasm]. Zinc (Zn+2) transport via diffusion (extracellular to periplasm), encoded by WP_048861450.1 or WP_048861880.1.

Genes: WP_084623933.1, WP_048861450.1, WP_048861880.1, WP_048863158.1, WP_084623423.1